EMBL GEMs Catelliglobosispora koreensis DSM 44566: Inorganic Ion Transport and Metabolism
Organism: Catelliglobosispora koreensis DSM 44566
35 reactions and 30 genes.
The model file names no subsystems; reactions are grouped by the subsystem or pathway that their identifiers have in BiGG, VMH, KEGG or MetaCyc, so a group may be only a fragment of its pathway.

reaction | equation | compartment | EC | gene rule | PMID
Arsenate reductase | Arsenate + 2 Reduced glutathione → Arsenite + Oxidized glutathione + H2O | cytosol | 1.20.4.1 | WP_026208531.1 | -
Calcium / sodium antiporter (1:1) | Calcium [cytosol] + Sodium [periplasm] ⇌ Sodium [cytosol] + Calcium [periplasm] | several | - | WP_020521617.1 | -
Chloride transport out via proton antiport (2:1) (periplasm) | H+ [cytosol] + 2 Chloride [periplasm] → 2 Chloride [cytosol] + H+ [periplasm] | several | - | - | -
Cobalt (Co+2) transport out via proton antiport (periplasm) | Co2+ [cytosol] + H+ [periplasm] → H+ [cytosol] + Co2+ [periplasm] | several | - | WP_020520121.1 or WP_020525286.1 | -
Cuprous Oxidase (Cu+1) | 4 Cu+ + 4 H+ + O2 → 4 Cu2+ + 2 H2O | periplasm | 1.16.3 | WP_020521311.1 or WP_020524836.1 | -
Copper (Cu+2) ABC transporter (periplasm) | ATP [cytosol] + Cu2+ [cytosol] + H2O [cytosol] → ADP [cytosol] + H+ [cytosol] + Phosphate [cytosol] + Cu2+ [periplasm] | several | 3.6.3.4 | WP_020524850.1 | -
Glycosyl transferase | Enterochelin + UDPglucose → H+ + UDP + Enterobactin monoglycosylated | cytosol | - | - | -
Glycosyl transferase | UDPglucose + Enterobactin monoglycosylated → H+ + UDP + Salmochelin-S4 | cytosol | - | - | -
FMNH2-dependent monooxygenase | Reduced FMN + Isethionic acid + O2 → FMN + Glycolaldehyde + H+ + H2O + Sulfite | cytosol | 1.14.14.5 | WP_026208077.1 | -
FMNH2-dependent monooxygenase (methanesulfonate) | Reduced FMN + Methanesulfonate + O2 → Formaldehyde + FMN + H+ + H2O + Sulfite | cytosol | 1.14.14.5 | WP_026208077.1 | -
FMNH2-dependent monooxygenase (ethanesulfonate) | Ethanesulfonate + Reduced FMN + O2 → Acetaldehyde + FMN + H+ + H2O + Sulfite | cytosol | - | WP_026208077.1 | -
FMNH2-dependent monooxygenase (butanesulfonate) | Butanesulfonate + Reduced FMN + O2 → Butanal + FMN + H+ + H2O + Sulfite | cytosol | 1.14.14.5 | WP_026208077.1 | -
FMNH2-dependent monooxygenase (sulfoacetate) | Reduced FMN + O2 + Sulfoacetate → FMN + Glyoxylate + H+ + H2O + Sulfite | cytosol | - | WP_026208077.1 | -
Iron (II) transport via ABC system (periplasm) | ATP [cytosol] + H2O [cytosol] + Fe2+ [periplasm] → ADP [cytosol] + Fe2+ [cytosol] + H+ [cytosol] + Phosphate [cytosol] | several | - | WP_020523517.1 or WP_020525109.1 | -
Enterochelin transport (secretion periplasm) | Enterochelin [periplasm] + H+ [periplasm] → H+ [cytosol] + Enterochelin [extracellular space] | several | - | - | -
Ferroxidase | 4 Fe2+ + 4 H+ + O2 → 4 Fe3+ + 2 H2O | periplasm | 1.16.3.1 | WP_020521311.1 or WP_020524836.1 | -
Magnesium (Mg+2) ABC transporter (ubtake, periplasm) | ATP [cytosol] + H2O [cytosol] + Magnesium [periplasm] → ADP [cytosol] + H+ [cytosol] + Magnesium [cytosol] + Phosphate [cytosol] | several | 3.6.3.2 | WP_020524793.1 or WP_020524818.1 or WP_020525408.1 | -
Sodium proton antiporter (H:NA is 2) (periplasm) | Sodium [cytosol] + 2 H+ [periplasm] → 2 H+ [cytosol] + Sodium [periplasm] | several | - | WP_020526045.1 | -
Ammonia reversible transport (periplasm) | Ammonium [periplasm] ⇌ Ammonium [cytosol] | several | - | none (spontaneous) | -
Nitrate transport in via nitrite antiport (periplasm) | Nitrite [cytosol] + Nitrate [periplasm] → Nitrate [cytosol] + Nitrite [periplasm] | several | - | WP_020520429.1 | -
O2 transport via diffusion (periplasm) | O2 [periplasm] ⇌ O2 [cytosol] | several | - | none (spontaneous) | -
Phosphate reversible transport via symport (periplasm) | H+ [periplasm] + Phosphate [periplasm] ⇌ H+ [cytosol] + Phosphate [cytosol] | several | - | WP_020520664.1 | -
Phosphate transport via ABC system (uptake, periplasm) | ATP [cytosol] + H2O [cytosol] + Phosphate [periplasm] → ADP [cytosol] + H+ [cytosol] + 2 Phosphate [cytosol] | several | 3.6.3.27 | WP_020520649.1 and WP_020520650.1 and WP_020520651.1 and WP_051104925.1 | -
Salmochelin S4 transport secretion periplasm | H+ [periplasm] + Salmochelin-S4 [periplasm] → H+ [cytosol] + Salmochelin-S4 [extracellular space] | several | - | - | -
Sulfate transport in via proton symport (periplasm to cytoplasm) | H+ [periplasm] + Sulfate [periplasm] → H+ [cytosol] + Sulfate [cytosol] | several | - | WP_026209020.1 | -
Cadmium (Cd+2) transport out via proton antiport (periplasm) | Cadmium [cytosol] + H+ [periplasm] → H+ [cytosol] + Cadmium [periplasm] | several | - | WP_020520121.1 or WP_020525286.1 | -
Cadmium (+2) transport in via permease (no H+) | Cadmium [periplasm] → Cadmium [cytosol] | several | - | - | -
Potassium transport in via proton symport (periplasm) | H+ [periplasm] + Potassium [periplasm] → H+ [cytosol] + Potassium [cytosol] | several | - | WP_020521847.1 or WP_020523587.1 | -
Potassium transport out via proton antiport (periplasm) | Potassium [cytosol] + H+ [periplasm] → H+ [cytosol] + Potassium [periplasm] | several | - | WP_020522966.1 | -
Manganese (Mn+2) transport out via proton antiport (periplasm) | Mn2+ [cytosol] + H+ [periplasm] → H+ [cytosol] + Mn2+ [periplasm] | several | - | WP_020520121.1 or WP_020525286.1 | -
Manganese Mn2 transport via ABC system periplasm | ATP [cytosol] + H2O [cytosol] + Mn2+ [periplasm] → ADP [cytosol] + H+ [cytosol] + Mn2+ [cytosol] + Phosphate [cytosol] | several | 3.6.3.35 | WP_020522237.1 and WP_020522238.1 and WP_040391160.1 | -
Nickle (Ni+2) transport out via proton antiport (periplasm) | Nickel [cytosol] + H+ [periplasm] → H+ [cytosol] + Nickel [periplasm] | several | - | WP_020520121.1 or WP_020525286.1 | -
Nickel transport via ABC system (uptake, periplasm) | ATP [cytosol] + H2O [cytosol] + Nickel [periplasm] → ADP [cytosol] + H+ [cytosol] + Nickel [cytosol] + Phosphate [cytosol] | several | 3.6.3.24 | WP_020525464.1 and WP_083929781.1 and WP_083929782.1 | -
Zinc (Zn+2) transport out via proton antiport (periplasm) | Zinc [cytosol] + H+ [periplasm] → H+ [cytosol] + Zinc [periplasm] | several | - | WP_020520121.1 or WP_020525286.1 | -
Zinc (Zn+2) transport via ABC system (periplasm) | ATP [cytosol] + H2O [cytosol] + Zinc [periplasm] → ADP [cytosol] + H+ [cytosol] + Phosphate [cytosol] + Zinc [cytosol] | several | 3.6.3.5 | WP_020522237.1 and WP_020522238.1 and WP_040391160.1 | -